Organism: Mus musculus (translated from human by orthology)

Regulation collected from pathway and interaction resources:
Binding partners, no direction known: Bysl [HuRI, InnateDB, IntAct; PMID 25416956, 32296183]; Eif1ad [HuRI, IntAct; PMID 25416956, 32296183]; Emd [HINT, HPRD, HuRI, IntAct, SPIKE; PMID 25910212, 16189514, 25416956, 32296183]; L3mbtl2 [HINT, HuRI, IntAct; PMID 26871637, 32296183]; Lmo3 [HuRI, IntAct; PMID 27107012, 32296183]; Mfap1a [HuRI, IntAct; PMID 25416956, 32296183]; Nif3l1 [HPRD, IntAct, SPIKE; PMID 16189514, 19060904, 16713569]; Nkapd1 [HuRI, IntAct; PMID 25416956, 32296183]; Psmf1 [HPRD, SPIKE; PMID 16189514, 16713569]; Sdcbp2 [HPRD, SPIKE; PMID 16189514]; U2af2 [HPRD, SPIKE; PMID 16189514, 16713569]; Usp20 [HuRI, IntAct; PMID 25416956, 32296183]

Target: Bend7
Identifier: Q8BSV3
Protein name: BEN domain-containing protein 7